# evm.TU.supercontig_8.288 targets

Organism: Carica papaya
Source: PlantRegMap
Method: promoter scan with the factor's binding motif, no further support

Genes with the motif in their promoter (534):
evm.TU.contig_27050, evm.TU.contig_28580, evm.TU.contig_30056, evm.TU.contig_31807, evm.TU.contig_32183, evm.TU.contig_32618, evm.TU.contig_33001, evm.TU.contig_33380, evm.TU.contig_33459, evm.TU.contig_33526, evm.TU.contig_33939, evm.TU.contig_35349, evm.TU.contig_35820, evm.TU.contig_35915, evm.TU.contig_37289, evm.TU.contig_37306, evm.TU.contig_37454, evm.TU.contig_37812, evm.TU.contig_38375, evm.TU.contig_39115, evm.TU.contig_39174, evm.TU.contig_39806, evm.TU.contig_39829, evm.TU.contig_39883, evm.TU.contig_40465,
evm.TU.contig_40990, evm.TU.contig_41476, evm.TU.contig_41629, evm.TU.contig_42629, evm.TU.contig_43179, evm.TU.contig_44173, evm.TU.contig_45305, evm.TU.contig_45488, evm.TU.contig_47210, evm.TU.contig_47433, evm.TU.contig_47802, evm.TU.supercontig_0.103, evm.TU.supercontig_1.104, evm.TU.supercontig_1.207, evm.TU.supercontig_1.6, evm.TU.supercontig_1.96, evm.TU.supercontig_10.197, evm.TU.supercontig_10.35, evm.TU.supercontig_10.94, evm.TU.supercontig_101.19, evm.TU.supercontig_101.3, evm.TU.supercontig_101.34, evm.TU.supercontig_101.5, evm.TU.supercontig_102.2, evm.TU.supercontig_104.101,
evm.TU.supercontig_104.30, evm.TU.supercontig_104.6, evm.TU.supercontig_106.107, evm.TU.supercontig_106.43, evm.TU.supercontig_106.89, evm.TU.supercontig_1064.1, evm.TU.supercontig_107.120, evm.TU.supercontig_107.21, evm.TU.supercontig_107.22, evm.TU.supercontig_107.56, evm.TU.supercontig_108.59, evm.TU.supercontig_108.60, evm.TU.supercontig_108.71, evm.TU.supercontig_109.14, evm.TU.supercontig_109.29, evm.TU.supercontig_11.10, evm.TU.supercontig_11.153, evm.TU.supercontig_11.69, evm.TU.supercontig_110.1, evm.TU.supercontig_110.35, evm.TU.supercontig_110.43, evm.TU.supercontig_110.9, evm.TU.supercontig_111.11, evm.TU.supercontig_111.51, evm.TU.supercontig_112.34,
evm.TU.supercontig_112.50, evm.TU.supercontig_112.7, evm.TU.supercontig_112.96, evm.TU.supercontig_113.29, evm.TU.supercontig_113.56, evm.TU.supercontig_113.57, evm.TU.supercontig_115.54, evm.TU.supercontig_116.35, evm.TU.supercontig_116.42, evm.TU.supercontig_116.59, evm.TU.supercontig_117.55, evm.TU.supercontig_119.55, evm.TU.supercontig_119.57, evm.TU.supercontig_12.101, evm.TU.supercontig_12.11, evm.TU.supercontig_12.247, evm.TU.supercontig_12.290, evm.TU.supercontig_12.301, evm.TU.supercontig_120.52, evm.TU.supercontig_121.10, evm.TU.supercontig_122.33, evm.TU.supercontig_125.46, evm.TU.supercontig_125.48, evm.TU.supercontig_1250.2, evm.TU.supercontig_126.35,
evm.TU.supercontig_126.40, evm.TU.supercontig_1279.1, evm.TU.supercontig_128.55, evm.TU.supercontig_129.49, evm.TU.supercontig_13.145, evm.TU.supercontig_13.2, evm.TU.supercontig_13.221, evm.TU.supercontig_13.238, evm.TU.supercontig_13.240, evm.TU.supercontig_130.5, evm.TU.supercontig_130.56, evm.TU.supercontig_130.70, evm.TU.supercontig_130.82, evm.TU.supercontig_131.12, evm.TU.supercontig_131.31, evm.TU.supercontig_131.54, evm.TU.supercontig_131.86, evm.TU.supercontig_131.91, evm.TU.supercontig_132.57, evm.TU.supercontig_133.17, evm.TU.supercontig_133.19, evm.TU.supercontig_134.1, evm.TU.supercontig_134.3, evm.TU.supercontig_135.23, evm.TU.supercontig_136.32,
evm.TU.supercontig_136.75, evm.TU.supercontig_138.43, evm.TU.supercontig_1383.2, evm.TU.supercontig_139.5, evm.TU.supercontig_14.241, evm.TU.supercontig_14.243, evm.TU.supercontig_14.25, evm.TU.supercontig_14.86, evm.TU.supercontig_140.14, evm.TU.supercontig_142.33, evm.TU.supercontig_143.8, evm.TU.supercontig_146.20, evm.TU.supercontig_146.21, evm.TU.supercontig_148.7, evm.TU.supercontig_149.2, evm.TU.supercontig_15.145, evm.TU.supercontig_15.150, evm.TU.supercontig_151.38, evm.TU.supercontig_152.10, evm.TU.supercontig_152.11, evm.TU.supercontig_155.26, evm.TU.supercontig_158.11, evm.TU.supercontig_16.41, evm.TU.supercontig_16.96, evm.TU.supercontig_163.32,
evm.TU.supercontig_165.28, evm.TU.supercontig_165.47, evm.TU.supercontig_167.18, evm.TU.supercontig_169.13, evm.TU.supercontig_169.26, evm.TU.supercontig_17.184, evm.TU.supercontig_17.233, evm.TU.supercontig_17.85, evm.TU.supercontig_170.16, evm.TU.supercontig_172.17, evm.TU.supercontig_172.7, evm.TU.supercontig_174.9, evm.TU.supercontig_175.7, evm.TU.supercontig_176.17, evm.TU.supercontig_176.18, evm.TU.supercontig_177.6, evm.TU.supercontig_177.7, evm.TU.supercontig_18.118, evm.TU.supercontig_18.21, evm.TU.supercontig_18.253, evm.TU.supercontig_181.18, evm.TU.supercontig_183.7, evm.TU.supercontig_184.11, evm.TU.supercontig_184.12, evm.TU.supercontig_184.19,
evm.TU.supercontig_184.30, evm.TU.supercontig_184.33, evm.TU.supercontig_186.10, evm.TU.supercontig_19.117, evm.TU.supercontig_19.152, evm.TU.supercontig_19.157, evm.TU.supercontig_19.159, evm.TU.supercontig_19.167, evm.TU.supercontig_19.171, evm.TU.supercontig_19.232, evm.TU.supercontig_19.42, evm.TU.supercontig_19.67, evm.TU.supercontig_1915.1, evm.TU.supercontig_192.7, evm.TU.supercontig_195.12, evm.TU.supercontig_195.31, evm.TU.supercontig_195.32, evm.TU.supercontig_2.239, evm.TU.supercontig_2.287, evm.TU.supercontig_2.299, evm.TU.supercontig_2.33, evm.TU.supercontig_2.35, evm.TU.supercontig_2.380, evm.TU.supercontig_2.381, evm.TU.supercontig_2.392,
evm.TU.supercontig_2.52, evm.TU.supercontig_2.57, evm.TU.supercontig_2.59, evm.TU.supercontig_20.170, evm.TU.supercontig_20.41, evm.TU.supercontig_20.87, evm.TU.supercontig_200.36, evm.TU.supercontig_206.3, evm.TU.supercontig_208.2, evm.TU.supercontig_209.23, evm.TU.supercontig_209.41, evm.TU.supercontig_21.157, evm.TU.supercontig_21.26, evm.TU.supercontig_21.72, evm.TU.supercontig_211.31, evm.TU.supercontig_215.13, evm.TU.supercontig_217.12, evm.TU.supercontig_217.7, evm.TU.supercontig_22.23, evm.TU.supercontig_22.35, evm.TU.supercontig_22.8, evm.TU.supercontig_221.17, evm.TU.supercontig_222.8, evm.TU.supercontig_223.10, evm.TU.supercontig_223.3,
evm.TU.supercontig_226.4, evm.TU.supercontig_228.8, evm.TU.supercontig_229.6, evm.TU.supercontig_23.104, evm.TU.supercontig_23.107, evm.TU.supercontig_23.141, evm.TU.supercontig_23.170, evm.TU.supercontig_23.82, evm.TU.supercontig_23.99, evm.TU.supercontig_2328.2, evm.TU.supercontig_236.3, evm.TU.supercontig_2382.1, evm.TU.supercontig_24.47, evm.TU.supercontig_24.49, evm.TU.supercontig_24.6, evm.TU.supercontig_24.76, evm.TU.supercontig_24.78, evm.TU.supercontig_244.8, evm.TU.supercontig_2466.1, evm.TU.supercontig_249.13, evm.TU.supercontig_250.15, evm.TU.supercontig_2528.1, evm.TU.supercontig_26.150, evm.TU.supercontig_26.255, evm.TU.supercontig_26.259,
evm.TU.supercontig_26.297, evm.TU.supercontig_26.308, evm.TU.supercontig_263.17, evm.TU.supercontig_2646.1, evm.TU.supercontig_2649.1, evm.TU.supercontig_28.17, evm.TU.supercontig_28.35, evm.TU.supercontig_28.55, evm.TU.supercontig_28.71, evm.TU.supercontig_28.87, evm.TU.supercontig_282.15, evm.TU.supercontig_29.1, evm.TU.supercontig_29.112, evm.TU.supercontig_29.133, evm.TU.supercontig_291.1, evm.TU.supercontig_3.134, evm.TU.supercontig_3.144, evm.TU.supercontig_3.213, evm.TU.supercontig_3.256, evm.TU.supercontig_3.259, evm.TU.supercontig_3.263, evm.TU.supercontig_3.274, evm.TU.supercontig_3.381, evm.TU.supercontig_3.487, evm.TU.supercontig_30.72,
evm.TU.supercontig_31.103, evm.TU.supercontig_31.54, evm.TU.supercontig_318.4, evm.TU.supercontig_318.6, evm.TU.supercontig_32.123, evm.TU.supercontig_32.142, evm.TU.supercontig_32.154, evm.TU.supercontig_32.27, evm.TU.supercontig_329.1, evm.TU.supercontig_33.10, evm.TU.supercontig_33.137, evm.TU.supercontig_33.161, evm.TU.supercontig_33.206, evm.TU.supercontig_33.54, evm.TU.supercontig_3367.1, evm.TU.supercontig_34.111, evm.TU.supercontig_34.120, evm.TU.supercontig_34.142, evm.TU.supercontig_34.148, evm.TU.supercontig_34.158, evm.TU.supercontig_34.164, evm.TU.supercontig_34.218, evm.TU.supercontig_3466.1, evm.TU.supercontig_35.29, evm.TU.supercontig_35.34,
evm.TU.supercontig_35.90, evm.TU.supercontig_353.4, evm.TU.supercontig_36.101, evm.TU.supercontig_36.156, evm.TU.supercontig_36.157, evm.TU.supercontig_36.163, evm.TU.supercontig_36.19, evm.TU.supercontig_36.203, evm.TU.supercontig_36.44, evm.TU.supercontig_365.4, evm.TU.supercontig_366.1, evm.TU.supercontig_369.3, evm.TU.supercontig_37.154, evm.TU.supercontig_37.167, evm.TU.supercontig_37.194, evm.TU.supercontig_37.210, evm.TU.supercontig_37.28, evm.TU.supercontig_37.32, evm.TU.supercontig_37.98, evm.TU.supercontig_38.22, evm.TU.supercontig_38.45, evm.TU.supercontig_38.5, evm.TU.supercontig_38.94, evm.TU.supercontig_3815.1, evm.TU.supercontig_39.89,
evm.TU.supercontig_395.5, evm.TU.supercontig_4.32, evm.TU.supercontig_40.106, evm.TU.supercontig_40.59, evm.TU.supercontig_40.60, evm.TU.supercontig_40.84, evm.TU.supercontig_40.90, evm.TU.supercontig_40.92, evm.TU.supercontig_40.95, evm.TU.supercontig_414.3, evm.TU.supercontig_415.3, evm.TU.supercontig_42.110, evm.TU.supercontig_43.146, evm.TU.supercontig_43.30, evm.TU.supercontig_43.46, evm.TU.supercontig_432.1, evm.TU.supercontig_44.136, evm.TU.supercontig_45.3, evm.TU.supercontig_45.59, evm.TU.supercontig_45.62, evm.TU.supercontig_454.3, evm.TU.supercontig_46.126, evm.TU.supercontig_46.127, evm.TU.supercontig_46.177, evm.TU.supercontig_46.51,
evm.TU.supercontig_46.66, evm.TU.supercontig_46.74, evm.TU.supercontig_46.9, evm.TU.supercontig_464.1, evm.TU.supercontig_47.84, evm.TU.supercontig_48.107, evm.TU.supercontig_48.130, evm.TU.supercontig_48.131, evm.TU.supercontig_48.151, evm.TU.supercontig_48.160, evm.TU.supercontig_48.45, evm.TU.supercontig_483.1, evm.TU.supercontig_483.2, evm.TU.supercontig_49.157, evm.TU.supercontig_49.50, evm.TU.supercontig_49.79, evm.TU.supercontig_5.107, evm.TU.supercontig_5.121, evm.TU.supercontig_5.129, evm.TU.supercontig_5.168, evm.TU.supercontig_5.236, evm.TU.supercontig_5.254, evm.TU.supercontig_5.303, evm.TU.supercontig_5.305, evm.TU.supercontig_5.73,
evm.TU.supercontig_50.133, evm.TU.supercontig_50.159, evm.TU.supercontig_50.160, evm.TU.supercontig_50.70, evm.TU.supercontig_507.1, evm.TU.supercontig_52.139, evm.TU.supercontig_52.156, evm.TU.supercontig_52.168, evm.TU.supercontig_52.31, evm.TU.supercontig_52.47, evm.TU.supercontig_52.94, evm.TU.supercontig_522.1, evm.TU.supercontig_53.106, evm.TU.supercontig_53.125, evm.TU.supercontig_53.13, evm.TU.supercontig_53.65, evm.TU.supercontig_53.66, evm.TU.supercontig_532.5, evm.TU.supercontig_533.1, evm.TU.supercontig_535.2, evm.TU.supercontig_54.5, evm.TU.supercontig_55.111, evm.TU.supercontig_55.114, evm.TU.supercontig_55.135, evm.TU.supercontig_55.170,
evm.TU.supercontig_55.32, evm.TU.supercontig_55.48, evm.TU.supercontig_55.55, evm.TU.supercontig_56.7, evm.TU.supercontig_57.58, evm.TU.supercontig_58.132, evm.TU.supercontig_58.134, evm.TU.supercontig_58.71, evm.TU.supercontig_59.64, evm.TU.supercontig_6.122, evm.TU.supercontig_6.21, evm.TU.supercontig_6.226, evm.TU.supercontig_6.258, evm.TU.supercontig_6.349, evm.TU.supercontig_6.8, evm.TU.supercontig_60.51, evm.TU.supercontig_62.173, evm.TU.supercontig_62.44, evm.TU.supercontig_62.78, evm.TU.supercontig_63.50, evm.TU.supercontig_64.10, evm.TU.supercontig_64.104, evm.TU.supercontig_64.115, evm.TU.supercontig_64.125, evm.TU.supercontig_64.29,
evm.TU.supercontig_65.148, evm.TU.supercontig_66.101, evm.TU.supercontig_66.61, evm.TU.supercontig_66.86, evm.TU.supercontig_67.85, evm.TU.supercontig_69.28, evm.TU.supercontig_7.102, evm.TU.supercontig_7.139, evm.TU.supercontig_7.140, evm.TU.supercontig_7.158, evm.TU.supercontig_7.227, evm.TU.supercontig_7.47, evm.TU.supercontig_7.72, evm.TU.supercontig_7.94, evm.TU.supercontig_70.45, evm.TU.supercontig_71.37, evm.TU.supercontig_71.4, evm.TU.supercontig_711.1, evm.TU.supercontig_72.23, evm.TU.supercontig_72.24, evm.TU.supercontig_73.43, evm.TU.supercontig_74.77, evm.TU.supercontig_75.75, evm.TU.supercontig_76.14, evm.TU.supercontig_76.3,
evm.TU.supercontig_76.32, evm.TU.supercontig_76.37, evm.TU.supercontig_78.24, evm.TU.supercontig_78.34, evm.TU.supercontig_78.41, evm.TU.supercontig_79.41, evm.TU.supercontig_8.105, evm.TU.supercontig_8.119, evm.TU.supercontig_8.133, evm.TU.supercontig_8.134, evm.TU.supercontig_8.221, evm.TU.supercontig_8.226, evm.TU.supercontig_8.270, evm.TU.supercontig_8.39, evm.TU.supercontig_8.65, evm.TU.supercontig_8.66, evm.TU.supercontig_80.26, evm.TU.supercontig_80.79, evm.TU.supercontig_80.84, evm.TU.supercontig_80.95, evm.TU.supercontig_81.143, evm.TU.supercontig_81.156, evm.TU.supercontig_813.2, evm.TU.supercontig_83.62, evm.TU.supercontig_83.80,
evm.TU.supercontig_84.105, evm.TU.supercontig_84.12, evm.TU.supercontig_84.29, evm.TU.supercontig_841.3, evm.TU.supercontig_85.48, evm.TU.supercontig_86.12, evm.TU.supercontig_86.32, evm.TU.supercontig_86.40, evm.TU.supercontig_86.41, evm.TU.supercontig_86.64, evm.TU.supercontig_863.2, evm.TU.supercontig_866.1, evm.TU.supercontig_867.1, evm.TU.supercontig_867.2, evm.TU.supercontig_87.104, evm.TU.supercontig_88.17, evm.TU.supercontig_88.50, evm.TU.supercontig_89.70, evm.TU.supercontig_9.168, evm.TU.supercontig_9.199, evm.TU.supercontig_9.213, evm.TU.supercontig_9.214, evm.TU.supercontig_9.217, evm.TU.supercontig_9.219, evm.TU.supercontig_9.225,
evm.TU.supercontig_9.349, evm.TU.supercontig_9.374, evm.TU.supercontig_9.376, evm.TU.supercontig_9.377, evm.TU.supercontig_9.52, evm.TU.supercontig_909.1, evm.TU.supercontig_91.32, evm.TU.supercontig_91.33, evm.TU.supercontig_91.53, evm.TU.supercontig_92.68, evm.TU.supercontig_92.84, evm.TU.supercontig_929.4, evm.TU.supercontig_93.4, evm.TU.supercontig_94.31, evm.TU.supercontig_94.6, evm.TU.supercontig_95.21, evm.TU.supercontig_97.4, evm.TU.supercontig_97.58, evm.TU.supercontig_97.62, evm.TU.supercontig_97.86, evm.TU.supercontig_97.88, evm.TU.supercontig_98.45, evm.TU.supercontig_98.49, evm.TU.supercontig_98.69, gevm.TU.contig_24967.3,
gevm.TU.contig_26951.1, gevm.TU.contig_27935.4, gevm.TU.contig_28291.2, gevm.TU.contig_30992.3, gevm.TU.contig_31093.6, gevm.TU.contig_31432.1, gevm.TU.contig_31519.2, gevm.TU.contig_33497.1, gevm.TU.contig_44423.1
